One subsystem of phaeogem Halopteris paniculata, a genome-scale metabolic model of Halopteris paniculata: 3 reactions and 5 genes.

- H+ + 2 pyruvate => (S)-2-acetolactate + CO2 in the cytosol. (S)-2-acetolactate pyruvate-lyase (carboxylating), encoded by (H_paniculata_contig57601_13336_1) or (H_paniculata_contig50766_12359_1).
- (S)-2-acetolactate + NADPH + H+ => (2R)-2,3-dihydroxy-3-methylbutanoate + NADP+ in the cytosol. (R)-2,3-Dihydroxy-3-methylbutanoate:NADP+ oxidoreductase (isomerizing), encoded by (H_paniculata_contig581_13409_1) or (H_paniculata_contig2845_7760_1).
- (2R)-2,3-dihydroxy-3-methylbutanoate => 3-methyl-2-oxobutanoate + H2O in the cytosol. (R)-2,3-Dihydroxy-3-methylbutanoate hydro-lyase, encoded by H_paniculata_contig4057_10488_1.

Genes: H_paniculata_contig581_13409_1, H_paniculata_contig2845_7760_1, H_paniculata_contig57601_13336_1, H_paniculata_contig50766_12359_1, H_paniculata_contig4057_10488_1

Subsystem: pyruvate fermentation to isobutanol (engineered)